One subsystem of ecModel (Yeast-Species-GEMs, ec_Schizosaccharomyces_pombe_GEM), a genome-scale metabolic model of Schizosaccharomyces pombe: 45 reactions and 18 genes.

reaction | equation | compartment | EC | gene rule | PMID
2-oxo-4-methyl-3-carboxypentanoate decarboxylation (No1) | (2S)-2-isopropyl-3-oxosuccinate + H+ + 2.2474e-07 prot_P47176 -> 4-methyl-2-oxopentanoate + CO2 | cytoplasm | - | BAT2 [YJR148W] | -
leucine transaminase (reversible) (No1) | 4-methyl-2-oxopentanoate + L-glutamate + 2.584e-07 prot_P47176 -> 2-oxoglutarate + L-leucine | cytoplasm | - | BAT2 [YJR148W] | -
4-aminobutyrate transaminase (No1) | 2-oxoglutarate + gamma-aminobutyrate + 1.8038e-05 prot_O13837 -> L-glutamate + succinic semialdehyde | cytoplasm | - | UGA1 [GABAT_SCHPO] | -
isoleucine transaminase (reversible) (No1) | (S)-3-methyl-2-oxopentanoate + L-glutamate + 2.584e-07 prot_P47176 -> 2-oxoglutarate + L-isoleucine | cytoplasm | - | BAT2 [YJR148W] | -
isoleucine transaminase (No1) | 2-oxoglutarate + L-isoleucine + 2.584e-07 prot_P47176 -> (S)-3-methyl-2-oxopentanoate + L-glutamate | cytoplasm | - | BAT2 [YJR148W] | -
valine transaminase (reversible) (No1) | 3-methyl-2-oxobutanoate + L-glutamate + 2.584e-07 prot_P47176 -> 2-oxoglutarate + L-valine | cytoplasm | - | BAT2 [YJR148W] | -
leucine transaminase (No1) | 2-oxoglutarate + L-leucine + 3.0933e-07 prot_P47176 -> 4-methyl-2-oxopentanoate + L-glutamate | cytoplasm | - | BAT2 [YJR148W] | -
valine transaminase (No1) | 2-oxoglutarate + L-valine + 2.2474e-07 prot_P47176 -> 3-methyl-2-oxobutanoate + L-glutamate | cytoplasm | - | BAT2 [YJR148W] | -
2-oxo-4-methyl-3-carboxypentanoate decarboxylation (No1) | (2S)-2-isopropyl-3-oxosuccinate [mitochondrion] + H+ [mitochondrion] + 2.2474e-07 prot_O14370 [cytoplasm] -> 4-methyl-2-oxopentanoate [mitochondrion] + CO2 [mitochondrion] | several | - | BAT1 [BCA1_SCHPO] | -
leucine transaminase (reversible) (No1) | 4-methyl-2-oxopentanoate [mitochondrion] + L-glutamate [mitochondrion] + 2.584e-07 prot_O14370 [cytoplasm] -> 2-oxoglutarate [mitochondrion] + L-leucine [mitochondrion] | several | - | BAT1 [BCA1_SCHPO] | -
isoleucine transaminase (No1) | 2-oxoglutarate [mitochondrion] + L-isoleucine [mitochondrion] + 2.584e-07 prot_O14370 [cytoplasm] -> (S)-3-methyl-2-oxopentanoate [mitochondrion] + L-glutamate [mitochondrion] | several | - | BAT1 [BCA1_SCHPO] | -
isoleucine transaminase (reversible) (No1) | (S)-3-methyl-2-oxopentanoate [mitochondrion] + L-glutamate [mitochondrion] + 2.584e-07 prot_O14370 [cytoplasm] -> 2-oxoglutarate [mitochondrion] + L-isoleucine [mitochondrion] | several | - | BAT1 [BCA1_SCHPO] | -
leucine transaminase (No1) | 2-oxoglutarate [mitochondrion] + L-leucine [mitochondrion] + 3.0933e-07 prot_O14370 [cytoplasm] -> 4-methyl-2-oxopentanoate [mitochondrion] + L-glutamate [mitochondrion] | several | - | BAT1 [BCA1_SCHPO] | -
valine transaminase, mitochondiral (reversible) (No1) | 3-methyl-2-oxobutanoate [mitochondrion] + L-glutamate [mitochondrion] + 2.584e-07 prot_O14370 [cytoplasm] -> 2-oxoglutarate [mitochondrion] + L-valine [mitochondrion] | several | - | BAT1 [BCA1_SCHPO] | -
oxoglutarate dehydrogenase (lipoamide) (No1) | 2-oxoglutarate [mitochondrion] + H+ [mitochondrion] + lipoamide [mitochondrion] + 4.2801e-07 prot_O00087 [cytoplasm] + 4.2801e-07 prot_O74378 [cytoplasm] + 4.2801e-07 prot_O94681 [cytoplasm] -> CO2 [mitochondrion] + S(8)-succinyldihydrolipoamide [mitochondrion] | several | - | KGD2 [ODO2_SCHPO] and LPD1 [DLDH_SCHPO] and KGD1 [ODO1_SCHPO] | -
oxoglutarate dehydrogenase (dihydrolipoamide S-succinyltransferase) (No1) | CoA [mitochondrion] + S(8)-succinyldihydrolipoamide [mitochondrion] + 3.0899e-07 prot_O00087 [cytoplasm] + 3.0899e-07 prot_O74378 [cytoplasm] + 3.0899e-07 prot_O94681 [cytoplasm] -> dihydrolipoamide [mitochondrion] + succinyl-CoA [mitochondrion] | several | - | KGD2 [ODO2_SCHPO] and LPD1 [DLDH_SCHPO] and KGD1 [ODO1_SCHPO] | -
glycine-cleavage complex (lipoamide) (arm) | dihydrolipoamide + NAD -> pmet_r_0505 | mitochondrion | - | (GCV3 [GCSH_SCHPO] and GCV1 [GCST_SCHPO] and LPD1 [DLDH_SCHPO] and GCV2 [GCSP_SCHPO]) or (KGD2 [ODO2_SCHPO] and LPD1 [DLDH_SCHPO] and KGD1 [ODO1_SCHPO]) | -
glycine-cleavage complex (lipoamide) (No1) | 3.0899e-07 prot_O00087 [cytoplasm] + 3.0899e-07 prot_O14110 [cytoplasm] + 3.0899e-07 prot_Q09785 [cytoplasm] + 3.0899e-07 prot_Q9HDV9 [cytoplasm] + pmet_r_0505 [mitochondrion] -> H+ [mitochondrion] + lipoamide [mitochondrion] + NADH [mitochondrion] | several | - | GCV3 [GCSH_SCHPO] and GCV1 [GCST_SCHPO] and LPD1 [DLDH_SCHPO] and GCV2 [GCSP_SCHPO] | -
glycine-cleavage complex (lipoamide) (No1) | H+ [mitochondrion] + L-glycine [mitochondrion] + lipoamide [mitochondrion] + 4.2801e-07 prot_O00087 [cytoplasm] + 4.2801e-07 prot_O14110 [cytoplasm] + 4.2801e-07 prot_Q09785 [cytoplasm] + 4.2801e-07 prot_Q9HDV9 [cytoplasm] -> CO2 [mitochondrion] + S(8)-aminomethyldihydrolipoamide [mitochondrion] | several | - | GCV3 [GCSH_SCHPO] and GCV1 [GCST_SCHPO] and LPD1 [DLDH_SCHPO] and GCV2 [GCSP_SCHPO] | -
glycine-cleavage system (lipoamide) (No1) | S(8)-aminomethyldihydrolipoamide [mitochondrion] + THF [mitochondrion] + 3.0899e-07 prot_O00087 [cytoplasm] + 3.0899e-07 prot_O14110 [cytoplasm] + 3.0899e-07 prot_Q09785 [cytoplasm] + 3.0899e-07 prot_Q9HDV9 [cytoplasm] -> 5,10-methylenetetrahydrofolate [mitochondrion] + ammonium [mitochondrion] + dihydrolipoamide [mitochondrion] | several | - | GCV3 [GCSH_SCHPO] and GCV1 [GCST_SCHPO] and LPD1 [DLDH_SCHPO] and GCV2 [GCSP_SCHPO] | -
glycine-cleavage complex (lipoamide) (No2) | 3.0899e-07 prot_O00087 [cytoplasm] + pmet_r_0505 [mitochondrion] + 3.0899e-07 prot_O74378 [cytoplasm] + 3.0899e-07 prot_O94681 [cytoplasm] -> H+ [mitochondrion] + lipoamide [mitochondrion] + NADH [mitochondrion] | several | - | KGD2 [ODO2_SCHPO] and LPD1 [DLDH_SCHPO] and KGD1 [ODO1_SCHPO] | -
valine transaminase, mitochondiral (No1) | 2-oxoglutarate [mitochondrion] + L-valine [mitochondrion] + 2.2474e-07 prot_O14370 [cytoplasm] -> 3-methyl-2-oxobutanoate [mitochondrion] + L-glutamate [mitochondrion] | several | - | BAT1 [BCA1_SCHPO] | -
aldehyde dehydrogenase (acetaldehyde, NADP) (No1) | acetaldehyde + H2O + NADP(+) + 0.00037037 prot_P54115 -> acetate + 2 H+ + NADPH | cytoplasm | - | ALD6 [YPL061W] | -
aldehyde dehydrogenase (acetylaldehyde, NAD) (No1) | acetaldehyde [mitochondrion] + H2O [mitochondrion] + NAD [mitochondrion] + 7.7375e-06 prot_P46367 [cytoplasm] -> acetate [mitochondrion] + 2 H+ [mitochondrion] + NADH [mitochondrion] | several | - | ALD4 [YOR374W] | -
aldehyde dehydrogenase (acetylaldehyde, NADP) (arm) | acetaldehyde + H2O + NADP(+) -> pmet_r_0175 | mitochondrion | - | ALD5 [YF19_SCHPO] or ALD4 [YOR374W] | -
aldehyde dehydrogenase (acetylaldehyde, NADP) (No1) | pmet_r_0175 [mitochondrion] + 7.7375e-06 prot_O14293 [cytoplasm] -> acetate [mitochondrion] + 2 H+ [mitochondrion] + NADPH [mitochondrion] | several | - | ALD5 [YF19_SCHPO] | -
aldehyde dehydrogenase (acetylaldehyde, NADP) (No2) | 7.7375e-06 prot_P46367 [cytoplasm] + pmet_r_0175 [mitochondrion] -> acetate [mitochondrion] + 2 H+ [mitochondrion] + NADPH [mitochondrion] | several | - | ALD4 [YOR374W] | -
aldehyde dehydrogenase (indole-3-acetaldehyde, NAD) (No1) | H2O [mitochondrion] + indol-3-ylacetaldehyde [mitochondrion] + NAD [mitochondrion] + 5.2411e-06 prot_P46367 [cytoplasm] -> 2 H+ [mitochondrion] + indole-3-acetate [mitochondrion] + NADH [mitochondrion] | several | - | ALD4 [YOR374W] | -
aldehyde dehydrogenase (indole-3-acetaldehyde, NADP) (No1) | H2O + indol-3-ylacetaldehyde + NADP(+) + 6.1455e-05 prot_P54115 -> 2 H+ + indole-3-acetate + NADPH | cytoplasm | - | ALD6 [YPL061W] | -
aldehyde dehydrogenase (indole-3-acetaldehyde, NADP) (arm) | H2O + indol-3-ylacetaldehyde + NADP(+) -> pmet_r_0178 | mitochondrion | - | ALD5 [YF19_SCHPO] or ALD4 [YOR374W] | -
aldehyde dehydrogenase (indole-3-acetaldehyde, NADP) (No1) | 2.1368e-07 prot_O14293 [cytoplasm] + pmet_r_0178 [mitochondrion] -> 2 H+ [mitochondrion] + indole-3-acetate [mitochondrion] + NADPH [mitochondrion] | several | - | ALD5 [YF19_SCHPO] | -
aldehyde dehydrogenase (indole-3-acetaldehyde, NADP) (No2) | 5.2411e-06 prot_P46367 [cytoplasm] + pmet_r_0178 [mitochondrion] -> 2 H+ [mitochondrion] + indole-3-acetate [mitochondrion] + NADPH [mitochondrion] | several | - | ALD4 [YOR374W] | -
Aminobutyraldehyde dehydrogenase (No1) | 4-aminobutanal [mitochondrion] + H2O [mitochondrion] + NAD [mitochondrion] + 5.2411e-06 prot_P46367 [cytoplasm] -> gamma-aminobutyrate [mitochondrion] + 2 H+ [mitochondrion] + NADH [mitochondrion] | several | - | ALD4 [YOR374W] | -
glycine cleavage system (No1) | L-glycine [mitochondrion] + NAD [mitochondrion] + THF [mitochondrion] + 3.0899e-07 prot_O00087 [cytoplasm] + 3.0899e-07 prot_O14110 [cytoplasm] + 3.0899e-07 prot_Q09785 [cytoplasm] + 3.0899e-07 prot_Q9HDV9 [cytoplasm] -> 5,10-methylenetetrahydrofolate [mitochondrion] + ammonium [mitochondrion] + CO2 [mitochondrion] + NADH [mitochondrion] | several | - | GCV3 [GCSH_SCHPO] and GCV1 [GCST_SCHPO] and LPD1 [DLDH_SCHPO] and GCV2 [GCSP_SCHPO] | -
pyruvate dehydrogenase (No1) | CoA [mitochondrion] + NAD [mitochondrion] + pyruvate [mitochondrion] + 3.9739e-06 prot_O00087 [cytoplasm] + 3.9739e-06 prot_O59816 [cytoplasm] + 3.9739e-06 prot_O94709 [cytoplasm] + 3.9739e-06 prot_Q09171 [cytoplasm] + 3.9739e-06 prot_Q10489 [cytoplasm] -> acetyl-CoA [mitochondrion] + CO2 [mitochondrion] + NADH [mitochondrion] | several | - | PDB1 [ODPB_SCHPO] and PDA1 [ODPA_SCHPO] and LPD1 [DLDH_SCHPO] and PDX1 [ODPX_SCHPO] and LAT1 [ODP2_SCHPO] | -
acetyl-CoA C-acetyltransferase (No1) | 2 acetyl-CoA [mitochondrion] + 3.0864e-07 prot_Q9UQW6 [cytoplasm] -> acetoacetyl-CoA [mitochondrion] + CoA [mitochondrion] | several | - | ERG10 [THIL_SCHPO] | -
hydroxymethylglutaryl CoA synthase (No1) | acetoacetyl-CoA [mitochondrion] + acetyl-CoA [mitochondrion] + H2O [mitochondrion] + 0.00066934 prot_P54874 [cytoplasm] -> 3-hydroxy-3-methylglutaryl-CoA [mitochondrion] + CoA [mitochondrion] + H+ [mitochondrion] | several | - | ERG13 [HMCS_SCHPO] | -
acetyl-CoA C-acetyltransferase (reversible) (No1) | acetoacetyl-CoA [mitochondrion] + CoA [mitochondrion] + 5.5556e-11 prot_Q9UQW6 [cytoplasm] -> 2 acetyl-CoA [mitochondrion] | several | - | ERG10 [THIL_SCHPO] | -
tetrahydrofolate aminomethyltransferase (No1) | 5,10-methenyl-THF [mitochondrion] + H2O [mitochondrion] + 3.0899e-07 prot_O00087 [cytoplasm] + 3.0899e-07 prot_O14110 [cytoplasm] + 3.0899e-07 prot_Q09785 [cytoplasm] + 3.0899e-07 prot_Q9HDV9 [cytoplasm] -> 5-formyltetrahydrofolic acid [mitochondrion] + H+ [mitochondrion] | several | - | GCV3 [GCSH_SCHPO] and GCV1 [GCST_SCHPO] and LPD1 [DLDH_SCHPO] and GCV2 [GCSP_SCHPO] | -
acetyl-CoA C-acetyltransferase (No1) | 2 acetyl-CoA + 3.0864e-07 prot_Q9UQW6 -> acetoacetyl-CoA + CoA | cytoplasm | - | ERG10 [THIL_SCHPO] | -
hydroxymethylglutaryl CoA synthase (No1) | acetoacetyl-CoA + acetyl-CoA + H2O + 0.00066934 prot_P54874 -> 3-hydroxy-3-methylglutaryl-CoA + CoA + H+ | cytoplasm | - | ERG13 [HMCS_SCHPO] | -
acetyl-CoA C-acetyltransferase (reversible) (No1) | acetoacetyl-CoA + CoA + 5.5556e-11 prot_Q9UQW6 -> 2 acetyl-CoA | cytoplasm | - | ERG10 [THIL_SCHPO] | -
glycine-cleavage complex (lipoylprotein) (No1) | H+ [mitochondrion] + L-glycine [mitochondrion] + lipoylprotein [mitochondrion] + 3.0899e-07 prot_O00087 [cytoplasm] + 3.0899e-07 prot_O14110 [cytoplasm] + 3.0899e-07 prot_Q09785 [cytoplasm] + 3.0899e-07 prot_Q9HDV9 [cytoplasm] -> CO2 [mitochondrion] + S(8)-aminomethyldihydrolipoylprotein [mitochondrion] | several | - | GCV3 [GCSH_SCHPO] and GCV1 [GCST_SCHPO] and LPD1 [DLDH_SCHPO] and GCV2 [GCSP_SCHPO] | -
glycine-cleavage complex (lipoylprotein) (No1) | S(8)-aminomethyldihydrolipoylprotein [mitochondrion] + THF [mitochondrion] + 3.0899e-07 prot_O00087 [cytoplasm] + 3.0899e-07 prot_O14110 [cytoplasm] + 3.0899e-07 prot_Q09785 [cytoplasm] + 3.0899e-07 prot_Q9HDV9 [cytoplasm] -> 5,10-methylenetetrahydrofolate [mitochondrion] + ammonium [mitochondrion] + dihydrolipoylprotein [mitochondrion] | several | - | GCV3 [GCSH_SCHPO] and GCV1 [GCST_SCHPO] and LPD1 [DLDH_SCHPO] and GCV2 [GCSP_SCHPO] | -
glycine-cleavage complex (lipoylprotein) (No1) | dihydrolipoylprotein [mitochondrion] + NAD [mitochondrion] + 3.0899e-07 prot_O00087 [cytoplasm] + 3.0899e-07 prot_O14110 [cytoplasm] + 3.0899e-07 prot_Q09785 [cytoplasm] + 3.0899e-07 prot_Q9HDV9 [cytoplasm] -> H+ [mitochondrion] + lipoylprotein [mitochondrion] + NADH [mitochondrion] | several | - | GCV3 [GCSH_SCHPO] and GCV1 [GCST_SCHPO] and LPD1 [DLDH_SCHPO] and GCV2 [GCSP_SCHPO] | -

Subsystem: Valine, leucine and isoleucine degradation